DNA replication in Coemansia reversa NRRL 1564

Class: Genetic information processing. Proteins placed by automatic annotation (unreviewed entries).

Member: ribonucleoside-diphosphate reductase (EC 1.17.4.1). Genes: COEREDRAFT_79370 (A0A2G5BIF4)
  a 2'-deoxyribonucleoside 5'-diphosphate + [thioredoxin]-disulfide + H2O = a ribonucleoside 5'-diphosphate + [thioredoxin]-dithiol [RHEA:23252]
